A KEGG organism pathway
Organism: Providencia sp. TYF-12 (Prokaryotes > Bacteria > Enterobacteria > Providencia)
The steps and any description are KEGG's general ones. This genome's genes are matched to them by orthology.
Only part of this genome's gene assignments is listed here.

## Reaction sequence 1 (genes listed for only part of it)
1. L-Aspartate => 4-Phospho-L-aspartate. ATP + L-Aspartate <=> ADP + 4-Phospho-L-aspartate (R00480, EC 2.7.2.4). Catalysed by aspartate kinase: lysC (ABE954_02250); bifunctional aspartokinase / homoserine dehydrogenase 1: thrA (ABE954_03500).
2. 4-Phospho-L-aspartate => L-Aspartate 4-semialdehyde. L-Aspartate 4-semialdehyde + Orthophosphate + NADP+ <=> 4-Phospho-L-aspartate + NADPH + H+ (R02291, EC 1.2.1.11). Catalysed by aspartate-semialdehyde dehydrogenase: asd (ABE954_00030).
3. L-Aspartate 4-semialdehyde => (2S,4S)-4-Hydroxy-2,3,4,5-tetrahydrodipicolinate. Reaction R10147.
4. (2S,4S)-4-Hydroxy-2,3,4,5-tetrahydrodipicolinate => 2,3,4,5-Tetrahydrodipicolinate. 2,3,4,5-Tetrahydrodipicolinate + NAD+ + H2O <=> (2S,4S)-4-Hydroxy-2,3,4,5-tetrahydrodipicolinate + NADH + H+ (R04198, EC 1.17.1.8). Catalysed by 4-hydroxy-tetrahydrodipicolinate reductase: dapB (ABE954_03640). Alternatively: 2,3,4,5-Tetrahydrodipicolinate + NADP+ + H2O <=> (2S,4S)-4-Hydroxy-2,3,4,5-tetrahydrodipicolinate + NADPH + H+ (R04199, EC 1.17.1.8). Catalysed by 4-hydroxy-tetrahydrodipicolinate reductase: dapB.
5. 2,3,4,5-Tetrahydrodipicolinate => N-Succinyl-2-L-amino-6-oxoheptanedioate. Succinyl-CoA + 2,3,4,5-Tetrahydrodipicolinate + H2O <=> CoA + N-Succinyl-2-L-amino-6-oxoheptanedioate (R04365, EC 2.3.1.117). Catalysed by 2,3,4,5-tetrahydropyridine-2,6-dicarboxylate N-succinyltransferase: dapD (ABE954_16870).
6. N-Succinyl-2-L-amino-6-oxoheptanedioate <=> N-Succinyl-LL-2,6-diaminoheptanedioate. N-Succinyl-LL-2,6-diaminoheptanedioate + 2-Oxoglutarate <=> N-Succinyl-2-L-amino-6-oxoheptanedioate + L-Glutamate (R04475, EC 2.6.1.17). Catalysed by acetylornithine/N-succinyldiaminopimelate aminotransferase: ABE954_01845.
7. N-Succinyl-LL-2,6-diaminoheptanedioate => LL-2,6-Diaminoheptanedioate. N-Succinyl-LL-2,6-diaminoheptanedioate + H2O <=> Succinate + LL-2,6-Diaminoheptanedioate (R02734, EC 3.5.1.18). Catalysed by succinyl-diaminopimelate desuccinylase: dapE (ABE954_10210).
8. LL-2,6-Diaminoheptanedioate <=> meso-2,6-Diaminoheptanedioate (R02735, EC 5.1.1.7). Catalysed by diaminopimelate epimerase: dapF (ABE954_20570).
9. meso-2,6-Diaminoheptanedioate => L-Lysine. Reaction R00451.

## Further reactions
  L-2-Amino-6-oxoheptanedioate <=> meso-2,6-Diaminoheptanedioate. meso-2,6-Diaminoheptanedioate + NADP+ + H2O <=> L-2-Amino-6-oxoheptanedioate + Ammonia + NADPH + H+ (R02755, EC 1.4.1.16). Catalysed by diaminopimelate dehydrogenase: ABE954_05310.
  meso-2,6-Diaminoheptanedioate => UDP-N-acetylmuramoyl-L-alanyl-gamma-D-glutamyl-meso-2,6-diaminopimelate. ATP + UDP-N-acetylmuramoyl-L-alanyl-D-glutamate + meso-2,6-Diaminoheptanedioate <=> ADP + Orthophosphate + UDP-N-acetylmuramoyl-L-alanyl-gamma-D-glutamyl-meso-2,6-diaminopimelate (R02788, EC 6.3.2.13). Catalysed by UDP-N-acetylmuramoyl-L-alanyl-D-glutamate--2,6-diaminopimelate ligase: murE (ABE954_06920).
  UDP-N-acetylmuramoyl-L-alanyl-gamma-D-glutamyl-meso-2,6-diaminopimelate => UDP-N-acetylmuramoyl-L-alanyl-D-glutamyl-6-carboxy-L-lysyl-D-alanyl-D-alanine. ATP + UDP-N-acetylmuramoyl-L-alanyl-gamma-D-glutamyl-meso-2,6-diaminopimelate + D-Alanyl-D-alanine <=> ADP + Orthophosphate + UDP-N-acetylmuramoyl-L-alanyl-D-glutamyl-6-carboxy-L-lysyl-D-alanyl-D-alanine (R04617, EC 6.3.2.10). Catalysed by UDP-N-acetylmuramoyl-tripeptide--D-alanyl-D-alanine ligase: murF (ABE954_06925).
  L-Homoserine <=> L-Aspartate 4-semialdehyde. L-Homoserine + NAD+ <=> L-Aspartate 4-semialdehyde + NADH + H+ (R01773, EC 1.1.1.3). Catalysed by bifunctional aspartokinase / homoserine dehydrogenase 1: thrA.
  L-Homoserine <=> L-Aspartate 4-semialdehyde. L-Homoserine + NADP+ <=> L-Aspartate 4-semialdehyde + NADPH + H+ (R01775, EC 1.1.1.3). Catalysed by bifunctional aspartokinase / homoserine dehydrogenase 1: thrA.

Name of this pathway: Lysine biosynthesis - Providencia sp. TYF-12
KEGG pathway prov00300
Class: Metabolism > Amino acid metabolism

## Modules complete in this genome
  Lysine biosynthesis, succinyl-DAP pathway, aspartate => lysine (M00016)
